One subsystem of EMBL GEMs Paenibacillus rhizosphaerae FSL R5 0378, a genome-scale metabolic model of Paenibacillus rhizosphaerae FSL R5 0378: 22 reactions and 32 genes.
The model file names no subsystems; reactions are grouped by the subsystem or pathway that their identifiers have in BiGG, VMH, KEGG or MetaCyc, so a group may be only a fragment of its pathway.

reaction | equation | compartment | EC | gene rule | PMID
Alcohol dehydrogenase (ethanol, NADP) | Ethanol + Nicotinamide adenine dinucleotide phosphate <-> Acetaldehyde + H+ + Nicotinamide adenine dinucleotide phosphate - reduced | cytosol | 1.1.1.1, 1.1.1.184, 1.1.1.2 | WP_076169413.1 or WP_076172699.1 | -
Enolase | D-Glycerate 2-phosphate <-> H2O + Phosphoenolpyruvate | cytosol | 4.2.1.11 | WP_076173153.1 | -
Pyruvate kinase | ADP + H+ + Phosphoenolpyruvate -> ATP + Pyruvate | cytosol | 2.7.1.40 | WP_076170468.1 | -
L-lactate dehydrogenase | L-Lactate + Nicotinamide adenine dinucleotide <-> H+ + Nicotinamide adenine dinucleotide - reduced + Pyruvate | cytosol | 1.1.1.27 | WP_076172784.1 | -
Pyruvate dehydrogenase | Coenzyme A + Nicotinamide adenine dinucleotide + Pyruvate -> Acetyl-CoA + CO2 + Nicotinamide adenine dinucleotide - reduced | cytosol | 2.3.1.12 | (WP_076171334.1 and WP_076171336.1 and WP_076171339.1) or (WP_076171332.1 and WP_076171334.1 and WP_076171336.1 and WP_076171339.1) | -
Phosphoenolpyruvate synthase | ATP + H2O + Pyruvate -> AMP + 2 H+ + Phosphoenolpyruvate + Phosphate | cytosol | 2.7.9.2 | WP_076164606.1 | -
Glycine-cleavage complex | Nicotinamide adenine dinucleotide + Dihydrolipolprotein -> H+ + Nicotinamide adenine dinucleotide - reduced + Lipoylprotein | cytosol | 1.8.1.4 | WP_076171339.1 | -
Phosphoglycerate mutase | D-Glycerate 2-phosphate <-> 3-Phospho-D-glycerate | cytosol | 5.4.2.12 | WP_076165003.1 or WP_076167761.1 or WP_076174196.1 or WP_076176187.1 | -
Fructose-bisphosphate aldolase | D-Fructose 1,6-bisphosphate <-> Dihydroxyacetone phosphate + Glyceraldehyde 3-phosphate | cytosol | 4.1.2.13 | WP_076173783.1 or WP_076176960.1 | -
Triose-phosphate isomerase | Dihydroxyacetone phosphate <-> Glyceraldehyde 3-phosphate | cytosol | 5.3.1.1 | WP_076173155.1 | -
Glyceraldehyde-3-phosphate dehydrogenase | Glyceraldehyde 3-phosphate + Nicotinamide adenine dinucleotide + Phosphate <-> 3-Phospho-D-glyceroyl phosphate + H+ + Nicotinamide adenine dinucleotide - reduced | cytosol | 1.2.1.59 | WP_076168613.1 or WP_076173156.1 | -
Glyceraldehyde-3-phosphate dehydrogenase (NAD(P)+) (phosphorylating) | 3-Phospho-D-glyceroyl phosphate + H+ + Nicotinamide adenine dinucleotide phosphate - reduced -> Glyceraldehyde 3-phosphate + Nicotinamide adenine dinucleotide phosphate + Phosphate | cytosol | 1.2.1.59 | WP_076168613.1 | -
Fructose-bisphosphatase | D-Fructose 1,6-bisphosphate + H2O -> D-Fructose 6-phosphate + Phosphate | cytosol | 3.1.3.11 | WP_076166690.1 or WP_076173956.1 | -
Phosphofructokinase | ATP + D-Fructose 6-phosphate -> ADP + D-Fructose 1,6-bisphosphate + H+ | cytosol | 2.7.1.11 | WP_076170243.1 | -
Glucose-6-phosphate isomerase | D-Glucose 6-phosphate <-> D-Fructose 6-phosphate | cytosol | 5.3.1.9 | WP_076173444.1 | -
Glucose-6-phosphate phosphatase | D-Glucose 6-phosphate + H2O -> D-Glucose + Phosphate | cytosol | 3.1.3.9 | WP_076173350.1 | -
Hexokinase (D-glucose:ATP) | ATP + D-Glucose -> ADP + D-Glucose 6-phosphate + H+ | cytosol | 2.7.1.2 | WP_076170518.1 or WP_076170727.1 or WP_076173175.1 | -
1,4-alpha-glucan branching enzyme (glycogen -> bglycogen) | Glycogen -> Branching glycogen | cytosol | 2.4.1.18 | WP_076171778.1 | -
Glycogen debranching enzyme (bglycogen -> glycogen) | Branching glycogen -> Glycogen | cytosol | 2.4.1.18 | - | -
Glycogen phosphorylase | Glycogen + Phosphate -> D-Glucose 1-phosphate | cytosol | - | WP_076171778.1 | -
Glucose-1-phosphate adenylyltransferase | ATP + D-Glucose 1-phosphate + H+ -> ADPglucose + Diphosphate | cytosol | 2.7.7.27 | WP_076168522.1 or WP_076171381.1 | -
Glycogen synthase (ADPGlc) | ADPglucose -> ADP + Glycogen + H+ | cytosol | 2.4.1.21 | WP_076170125.1 or WP_076171383.1 | -

Genes: WP_076169413.1, WP_076172699.1, WP_076173153.1, WP_076173783.1, WP_076176960.1, WP_076166690.1, WP_076173956.1, WP_076173350.1, WP_076168613.1, WP_076173156.1, WP_076171339.1, WP_076171778.1, WP_076170125.1, WP_076171383.1, WP_076168522.1, WP_076171381.1, WP_076170518.1, WP_076170727.1, WP_076173175.1, WP_076172784.1, WP_076171334.1, WP_076171336.1, WP_076171332.1, WP_076170243.1, WP_076173444.1, WP_076165003.1, WP_076167761.1, WP_076174196.1, WP_076176187.1, WP_076164606.1, WP_076170468.1, WP_076173155.1

Subsystem: Glycolysis / Gluconeogenesis